L-histidine biosynthesis in Thioalkalivibrio paradoxus ARh 1

Class: Amino-acid biosynthesis. Proteins placed by automatic annotation (unreviewed entries).

Sub-pathway: L-histidine from 5-phospho-alpha-D-ribose 1-diphosphate
Step 1 of 9: ATP phosphoribosyltransferase (EC 2.4.2.17). Genes: hisG (THITH_14590, W0DQN3)
  1-(5-phospho-beta-D-ribosyl)-ATP + diphosphate = 5-phospho-alpha-D-ribose 1-diphosphate + ATP [RHEA:18473]
Step 2 of 9: phosphoribosyl-ATP diphosphatase (EC 3.6.1.31). Genes: hisE (THITH_00455, W0DEC3)
  1-(5-phospho-beta-D-ribosyl)-ATP + H2O = 1-(5-phospho-beta-D-ribosyl)-5'-AMP + diphosphate + H(+) [RHEA:22828]
Step 3 of 9: phosphoribosyl-AMP cyclohydrolase (EC 3.5.4.19); phosphoribosyl-ATP diphosphatase (EC 3.6.1.31). Genes: hisI (THITH_11860, W0DNK7)
  1-(5-phospho-beta-D-ribosyl)-5'-AMP + H2O = 1-(5-phospho-beta-D-ribosyl)-5-[(5-phospho-beta-D-ribosylamino)methylideneamino]imidazole-4-carboxamide [RHEA:20049]
  1-(5-phospho-beta-D-ribosyl)-ATP + H2O = 1-(5-phospho-beta-D-ribosyl)-5'-AMP + diphosphate + H(+) [RHEA:22828]
Step 4 of 9: 1-(5-phosphoribosyl)-5-[(5-phosphoribosylamino)methylideneamino]imidazole-4-carboxamide isomerase (EC 5.3.1.16). Genes: hisA (THITH_00465, W0DF54)
  1-(5-phospho-beta-D-ribosyl)-5-[(5-phospho-beta-D-ribosylamino)methylideneamino]imidazole-4-carboxamide = 5-[(5-phospho-1-deoxy-D-ribulos-1-ylimino)methylamino]-1-(5-phospho-beta-D-ribosyl)imidazole-4-carboxamide [RHEA:15469]
Step 5 of 9: imidazole glycerol-phosphate synthase (EC 4.3.2.10). Genes: hisF (THITH_00460, W0DJC9)
  5-[(5-phospho-1-deoxy-D-ribulos-1-ylimino)methylamino]-1-(5-phospho-beta-D-ribosyl)imidazole-4-carboxamide + L-glutamine = D-erythro-1-(imidazol-4-yl)glycerol 3-phosphate + 5-amino-1-(5-phospho-beta-D-ribosyl)imidazole-4-carboxamide + L-glutamate + H(+) [RHEA:24793]
Step 5 of 9: imidazole glycerol-phosphate synthase (EC 4.3.2.10); glutaminase (EC 3.5.1.2). Genes: hisH (THITH_00470, W0DIB2)
  5-[(5-phospho-1-deoxy-D-ribulos-1-ylimino)methylamino]-1-(5-phospho-beta-D-ribosyl)imidazole-4-carboxamide + L-glutamine = D-erythro-1-(imidazol-4-yl)glycerol 3-phosphate + 5-amino-1-(5-phospho-beta-D-ribosyl)imidazole-4-carboxamide + L-glutamate + H(+) [RHEA:24793]
  L-glutamine + H2O = L-glutamate + NH4(+) [RHEA:15889]
Step 6 of 9: imidazoleglycerol-phosphate dehydratase (EC 4.2.1.19). Genes: hisB (THITH_00475, W0DJ18)
  D-erythro-1-(imidazol-4-yl)glycerol 3-phosphate = 3-(imidazol-4-yl)-2-oxopropyl phosphate + H2O [RHEA:11040]
Step 7 of 9: histidinol-phosphate transaminase (EC 2.6.1.9). Genes: hisC (THITH_07950, W0DIH8), hisC (THITH_14575, W0DR16)
  L-histidinol phosphate + 2-oxoglutarate = 3-(imidazol-4-yl)-2-oxopropyl phosphate + L-glutamate [RHEA:23744]
Step 9 of 9: histidinol dehydrogenase (EC 1.1.1.23). Genes: hisD (THITH_14580, W0DLI1)
  L-histidinol + 2 NAD(+) + H2O = L-histidine + 2 NADH + 3 H(+) [RHEA:20641]

Not placed at a step:
Other members. Genes: hisZ (THITH_03515, W0DGJ0)
